Organism: Polynucleobacter antarcticus. Proteins placed by automatic annotation (unreviewed entries).

Member: thymidylate synthase (EC 2.1.1.45). Genes: thyA (DCO16_08360, A0A6M9Q3M9)
  dUMP + (6R)-5,10-methylene-5,6,7,8-tetrahydrofolate = 7,8-dihydrofolate + dTMP [RHEA:12104]

Pathway: dTTP biosynthesis (pyrimidine metabolism) in Polynucleobacter antarcticus.
